# Tryptophan metabolism - Deinococcus aquaticus
KEGG pathway daqu00380
Organism: Deinococcus aquaticus (Prokaryotes > Bacteria > Deinococcota > Deinococcus)
The steps and any description are KEGG's general ones. This genome's genes are matched to them by orthology.
Class: Metabolism > Amino acid metabolism

Reactions
L-Tryptophan => L-Formylkynurenine. L-Tryptophan + Oxygen <=> L-Formylkynurenine (R00678, EC 1.13.11.11). Catalysed by tryptophan 2,3-dioxygenase: M8445_15680.
L-Formylkynurenine => L-Kynurenine. L-Formylkynurenine + H2O <=> Formate + L-Kynurenine (R01959, EC 3.5.1.9). Catalysed by arylformamidase: M8445_01065.
3-Hydroxy-L-kynurenine => 3-Hydroxyanthranilate. 3-Hydroxy-L-kynurenine + H2O <=> 3-Hydroxyanthranilate + L-Alanine (R02668, EC 3.7.1.3). Catalysed by kynureninase: kynU (M8445_15675).
3-Hydroxyanthranilate => Cinnavalininate. 2 3-Hydroxyanthranilate + 4 Oxygen <=> Cinnavalininate + 2 Superoxide + 2 Hydrogen peroxide + 2 H+ (R02670, EC 1.11.1.6). Catalysed by catalase: M8445_09320.
Indole-3-acetaldehyde => Indole-3-acetate. Indole-3-acetaldehyde + NAD+ + H2O <=> Indole-3-acetate + NADH + H+ (R02678, EC 1.2.1.3). Catalysed by aldehyde dehydrogenase (NAD+): M8445_07205.
(Indol-3-yl)acetamide => Indole-3-acetate. (Indol-3-yl)acetamide + H2O <=> Indole-3-acetate + Ammonia (R03096, EC 3.5.1.4). Catalysed by amidase: M8445_11365, M8445_13860.
L-Formylkynurenine => Formylanthranilate. L-Formylkynurenine + H2O <=> Formylanthranilate + L-Alanine (R03936, EC 3.7.1.3). Catalysed by kynureninase: kynU.
Formylanthranilate => Anthranilate. Formylanthranilate + H2O <=> Formate + Anthranilate (R00988, EC 3.5.1.9). Catalysed by arylformamidase: M8445_01065.
L-Kynurenine => Anthranilate. L-Kynurenine + H2O <=> Anthranilate + L-Alanine (R00987, EC 3.7.1.3). Catalysed by kynureninase: kynU.
2-Oxoadipate => Glutaryl-CoA. 2-Oxoadipate + CoA + NAD+ <=> Glutaryl-CoA + CO2 + NADH + H+ (R01933, EC 1.2.1.-). Catalysed by dihydrolipoyl dehydrogenase: lpdA (M8445_03325), lpdA (M8445_06000); 2-oxoglutarate dehydrogenase E2 component (dihydrolipoamide succinyltransferase): odhB (M8445_07080).
Glutaryl-CoA => Crotonoyl-CoA. Glutaryl-CoA + Electron-transferring flavoprotein <=> Crotonoyl-CoA + Reduced electron-transferring flavoprotein + CO2 (R02488, EC 1.3.8.6). Catalysed by glutaryl-CoA dehydrogenase: M8445_14055, M8445_16480.
Acetoacetyl-CoA => Acetyl-CoA. 2 Acetyl-CoA <=> CoA + Acetoacetyl-CoA (R00238, EC 2.3.1.9). Catalysed by acetyl-CoA C-acetyltransferase: M8445_08650, M8445_10995, M8445_11330.
5-Hydroxy-N-formylkynurenine => 5-Hydroxykynurenine. 5-Hydroxy-N-formylkynurenine + H2O <=> 5-Hydroxykynurenine + Formate (R04911, EC 3.5.1.9). Catalysed by arylformamidase: M8445_01065.
5-Hydroxyindoleacetaldehyde => 5-Hydroxyindoleacetate. 5-Hydroxyindoleacetaldehyde + NAD+ + H2O <=> 5-Hydroxyindoleacetate + H+ + NADH (R04903, EC 1.2.1.3). Catalysed by aldehyde dehydrogenase (NAD+): M8445_07205.
